Iron-sulfur cluster biosynthesis in Syncephalis pseudoplumigaleata

Class: Cofactor biosynthesis. Proteins placed by automatic annotation (unreviewed entries).

Other members. Genes: SYNPS1DRAFT_14312 (A0A4P9Z1M7)
